EMBL GEMs Desulfobulbus japonicus DSM 18378: TCA cycle
Organism: Desulfobulbus japonicus DSM 18378
3 reactions and 2 genes.
The model file names no subsystems; reactions are grouped by the subsystem or pathway that their identifiers have in BiGG, VMH, KEGG or MetaCyc, so a group may be only a fragment of its pathway.

1. Pyruvate carboxylase (PC), EC 6.4.1.1
   ATP + Bicarbonate + Pyruvate => ADP + H+ + Oxaloacetate + Phosphate  (cytosol)
   Genes: WP_028581627.1 and WP_028582257.1

2. Pyruvate dehydrogenase (dihydrolipoamide dehydrogenase) reversible (PDHcr), EC 1.8.1.4
   NAD+ + Dihydrolipoamide => H+ + NADH + Lipoamide  (cytosol)

3. Oxoglutarate dehydrogenase (lipoamide) (AKGDa), EC 1.2.4.2
   2-Oxoglutarate + H+ + Lipoamide <=> CO2 + S Succinyldihydrolipoamide  (cytosol)